Organism: Bacillus salacetis. Proteins placed by automatic annotation (unreviewed entries).

Member: glycerol-3-phosphate dehydrogenase [NAD(P)(+)] (EC 1.1.1.94); glycerol-3-phosphate dehydrogenase (NAD(+)) (EC 1.1.1.8). Genes: gpsA (D3H55_12310, A0A3A1QX33)
  sn-glycerol 3-phosphate + NAD(+) = dihydroxyacetone phosphate + NADH + H(+) [RHEA:11092]
  sn-glycerol 3-phosphate + NADP(+) = dihydroxyacetone phosphate + NADPH + H(+) [RHEA:11096]
Member: heptaprenylglyceryl phosphate synthase (EC 2.5.1.n9). Genes: pcrB (D3H55_10190, A0A3A1QYA6)
  sn-glycerol 1-phosphate + all-trans-heptaprenyl diphosphate = 3-heptaprenyl-sn-glycero-1-phosphate + diphosphate [RHEA:33495]

Pathway: glycerophospholipid metabolism (membrane lipid metabolism) in Bacillus salacetis.
